AMP biosynthesis via de novo pathway in Listeria grandensis FSL F6-0971

Class: Purine metabolism. Proteins placed by automatic annotation (unreviewed entries).

Sub-pathway: AMP from IMP
Step 1 of 2: adenylosuccinate synthase (EC 6.3.4.4). Genes: purA (PGRAN_09901, W7BSI1)
  IMP + L-aspartate + GTP = N(6)-(1,2-dicarboxyethyl)-AMP + GDP + phosphate + 2 H(+) [RHEA:15753]
Step 2 of 2: adenylosuccinate lyase (EC 4.3.2.2). Genes: PGRAN_08804 (W7B864)
  N(6)-(1,2-dicarboxyethyl)-AMP = fumarate + AMP [RHEA:16853]
  (2S)-2-[5-amino-1-(5-phospho-beta-D-ribosyl)imidazole-4-carboxamido]succinate = 5-amino-1-(5-phospho-beta-D-ribosyl)imidazole-4-carboxamide + fumarate [RHEA:23920]
